TRNA-queuosine biosynthesis in Clostridium tarantellae

Class: tRNA modification. Proteins placed by automatic annotation (unreviewed entries).

Member: tRNA-guanosine(34) preQ1 transglycosylase (EC 2.4.2.29). Genes: tgt (GBZ86_04560, A0A6I1MIT3)
  7-aminomethyl-7-carbaguanine + guanosine(34) in tRNA = 7-aminomethyl-7-carbaguanosine(34) in tRNA + guanine [RHEA:24104]
Member: S-adenosylmethionine:tRNA ribosyltransferase-isomerase (EC 2.4.99.17). Genes: queA (GBZ86_04555, A0A6I1MRW7)
  7-aminomethyl-7-carbaguanosine(34) in tRNA + S-adenosyl-L-methionine = epoxyqueuosine(34) in tRNA + adenine + L-methionine + 2 H(+) [RHEA:32155]
